MapMan bin: Photosynthesis > photophosphorylation > photosystem II > assembly > chaperone-like assembly factor (SCO2/CYO1)
Species: Setaria italica
Database: MapMan bin assignment (PLAZA 5.0)
Identifier: 1.1.1.3.16
Parent bin: Photosynthesis > photophosphorylation > photosystem II > assembly

Genes assigned to this bin (1):
- Seita.2G230900
